EMBL GEMs Scytonema hofmanni UTEX 2349: Valine, leucine, and isoleucine metabolism
Organism: Scytonema hofmanni UTEX 2349
18 reactions and 15 genes.
The model file names no subsystems; reactions are grouped by the subsystem or pathway that their identifiers have in BiGG, VMH, KEGG or MetaCyc, so a group may be only a fragment of its pathway.

1. 3-hydroxyisobutyryl-CoA hydrolase, EC 3.1.2.4
   H2O + (S)-3-Hydroxyisobutyryl-CoA => CoA + H+ + 3-Hydroxy-2-methylpropanoate  (cytosol)

2. 3-hydroxyisobutyrate dehydrogenase, EC 1.1.1.35
   NAD+ + 3-Hydroxy-2-methylpropanoate => H+ + NADH + (S)-Methylmalonate semialdehyde  (cytosol)

3. Acyl CoA dehydrogenase  isobutyryl CoA, EC 1.3.99.2
   O2 + 2 Isobutyryl-CoA => 2 H2O + 2 2-Methylprop-2-enoyl-CoA  (cytosol)
   Genes: WP_029634525.1

4. Dihydroxy-acid dehydratase (2,3-dihydroxy-3-methylbutanoate), EC 4.2.1.9
   (R)-2,3-Dihydroxy-3-methylbutanoate => 3-Methyl-2-oxobutanoate + H2O  (cytosol)
   Genes: WP_029631972.1

5. 2-isopropylmalate synthase, EC 2.3.3.13
   3-Methyl-2-oxobutanoate + Acetyl-CoA + H2O => 3-Carboxy-3-hydroxy-4-methylpentanoate + CoA + H+  (cytosol)
   Genes: WP_029633088.1 or WP_029634028.1 or WP_038296223.1

6. 2-isopropylmalate hydratase, EC 4.2.1.33
   2-Isopropylmaleate + H2O <=> 3-Carboxy-3-hydroxy-4-methylpentanoate  (cytosol)
   Genes: WP_029634461.1 and WP_029634462.1

7. Valine dehydrogenase, EC 1.4.1.23, 1.4.1.9
   H2O + NAD+ + L-Valine <=> 3-Methyl-2-oxobutanoate + H+ + NADH + Ammonium  (cytosol)
   Genes: WP_029633523.1

8. Valine-pyruvate aminotransferase, EC 2.6.1.66
   3-Methyl-2-oxobutanoate + L-Alanine => Pyruvate + L-Valine  (cytosol)
   Genes: WP_029633595.1

9. 2-aceto-2-hydroxybutanoate synthase, EC 2.2.1.6
   2-Oxobutanoate + H+ + Pyruvate => (S)-2-Aceto-2-hydroxybutanoate + CO2  (cytosol)
   Genes: WP_029632809.1 and WP_029633199.1 and WP_029635953.1

10. Ketol-acid reductoisomerase (2-Acetolactate), EC 1.1.1.86
   (S)-2-Aceto-2-hydroxybutanoate + H+ + NADPH <=> (R)-2,3-Dihydroxy-3-methylpentanoate + NADP+  (cytosol)
   Genes: WP_029635143.1

11. Dihydroxy-acid dehydratase (2,3-dihydroxy-3-methylpentanoate), EC 4.2.1.9
   (R)-2,3-Dihydroxy-3-methylpentanoate => (S)-3-Methyl-2-oxopentanoate + H2O  (cytosol)
   Genes: WP_029631972.1

12. Isoleucine transaminase, EC 2.6.1.42
   2-Oxoglutarate + L-Isoleucine <=> (S)-3-Methyl-2-oxopentanoate + L-Glutamate  (cytosol)

13. Acetolactate synthase, EC 2.2.1.6
   H+ + 2 Pyruvate => (S)-2-Acetolactate + CO2  (cytosol)
   Genes: WP_038296497.1 or (WP_029632809.1 and WP_029633199.1 and WP_029635953.1)

14. Ketol-acid reductoisomerase (2,3-dihydroxy-3-methylbutanoate), EC 1.1.1.86
   (R)-2,3-Dihydroxy-3-methylbutanoate + NADP+ <=> (S)-2-Acetolactate + H+ + NADPH  (cytosol)
   Genes: WP_029635143.1

15. 3-isopropylmalate dehydrogenase, EC 1.1.1.85
   3-Carboxy-2-hydroxy-4-methylpentanoate + NAD+ => 3-Carboxy-4-methyl-2-oxopentanoate + H+ + NADH  (cytosol)
   Genes: WP_029638761.1

16. 2-Oxo-4-methyl-3-carboxypentanoate decarboxylation, EC 1.1.1.85
   3-Carboxy-4-methyl-2-oxopentanoate + H+ => 4-Methyl-2-oxopentanoate + CO2  (cytosol)
   Genes: none (spontaneous)

17. L leucine dehydrogenase, EC 1.4.1.9
   H2O + L-Leucine + NAD+ <=> 4-Methyl-2-oxopentanoate + H+ + NADH + Ammonium  (cytosol)
   Genes: WP_029633523.1

18. 3-isopropylmalate dehydratase, EC 4.2.1.33
   3-Carboxy-2-hydroxy-4-methylpentanoate <=> 2-Isopropylmaleate + H2O  (cytosol)
   Genes: WP_029634461.1 and WP_029634462.1

Genes: WP_029632809.1, WP_029633199.1, WP_029635953.1, WP_038296497.1, WP_029634525.1, WP_029631972.1, WP_029638761.1, WP_029634461.1, WP_029634462.1, WP_029633088.1, WP_029634028.1, WP_038296223.1, WP_029635143.1, WP_029633523.1, WP_029633595.1